MapMan bin: RNA biosynthesis > RNA polymerase II-dependent transcription > transcription initiation > SNAP snRNA transcription factor complex
Species: Ananas comosus
Database: MapMan bin assignment (PLAZA 5.0)
Identifier: 15.3.3.7
Parent bin: RNA biosynthesis > RNA polymerase II-dependent transcription > transcription initiation
Child terms with annotated genes: RNA biosynthesis > RNA polymerase II-dependent transcription > transcription initiation > SNAP snRNA transcription factor complex > component SNAPC1 (1); RNA biosynthesis > RNA polymerase II-dependent transcription > transcription initiation > SNAP snRNA transcription factor complex > component SNAPC3/SRD2 (1); RNA biosynthesis > RNA polymerase II-dependent transcription > transcription initiation > SNAP snRNA transcription factor complex > component SNAPC4 (1)

RNA biosynthesis > RNA polymerase II-dependent transcription > transcription initiation > SNAP snRNA transcription factor complex > component SNAPC1 (1):
- LOC109712655 (snRNA-activating protein complex subunit 1)

RNA biosynthesis > RNA polymerase II-dependent transcription > transcription initiation > SNAP snRNA transcription factor complex > component SNAPC3/SRD2 (1):
- LOC109717767 (snRNA-activating protein complex subunit)

RNA biosynthesis > RNA polymerase II-dependent transcription > transcription initiation > SNAP snRNA transcription factor complex > component SNAPC4 (1):
- LOC109715758 (myb-like protein L)
